# Glutathione metabolism - Fructobacillus americanaquae
KEGG pathway fru00480
Organism: Fructobacillus americanaquae (Prokaryotes > Bacteria > Bacilli > Fructobacillus)
Derived from the reference map by orthology, which does not show that the pathway is active here.
Class: Metabolism > Metabolism of other amino acids

[Reactions]
NADPH + Glutathione disulfide => NADP+ + Glutathione. 2 Glutathione + NADP+ <=> Glutathione disulfide + NADPH + H+ (R00115, EC 1.8.1.7). Catalysed by glutathione reductase (NADPH): M3M36_04595, M3M36_06000.
Cys-Gly => Glycine + L-Cysteine. Cys-Gly + H2O <=> L-Cysteine + Glycine (R00899, EC 3.4.11.2). Catalysed by aminopeptidase N: M3M36_05645.
R-S-Cysteinylglycine => S-Substituted L-cysteine + Glycine. R-S-Cysteinylglycine + H2O <=> S-Substituted L-cysteine + Glycine (R04951, EC 3.4.11.2). Catalysed by aminopeptidase N: M3M36_05645.
NADP+ => NADPH. 6-Phospho-D-gluconate + NADP+ <=> D-Ribulose 5-phosphate + CO2 + NADPH + H+ (R01528, EC 1.1.1.44). Catalysed by 6-phosphogluconate dehydrogenase: gnd (M3M36_05810).
NADP+ => NADPH. beta-D-Glucose 6-phosphate + NADP+ <=> D-Glucono-1,5-lactone 6-phosphate + NADPH + H+ (R02736, EC 1.1.1.363, 1.1.1.49). Catalysed by glucose-6-phosphate 1-dehydrogenase: zwf (M3M36_03465).
